# Protein homeostasis > ubiquitin-proteasome system > ubiquitin-fold protein conjugation > Cullin-based ubiquitylation complexes > CUL3-BTB E3 ubiquitin ligase complexes > BTB/POZ substrate adaptor activities > substrate adaptor (AHT)

Organism: Eragrostis curvula
Source: MapMan bin assignment (PLAZA 5.0)

Genes assigned to this bin (7):
EJB05_51677, EJB05_29967, EJB05_48537, EJB05_10336, EJB05_13213, EJB05_43460, EJB05_03018

Identifier: 19.2.2.8.2.2.7
Parent bin: Protein homeostasis > ubiquitin-proteasome system > ubiquitin-fold protein conjugation > Cullin-based ubiquitylation complexes > CUL3-BTB E3 ubiquitin ligase complexes > BTB/POZ substrate adaptor activities
